A KEGG organism pathway
Organism: Molothrus aeneus (bronzed cowbird) (Eukaryotes > Animals > Birds > Passeriformes)
Projected from a reference pathway through KEGG orthologs, so not all of it need apply to this organism.
Only part of this genome's gene assignments is listed here.

Genes
  GET3 (136570049): arsenite/tail-anchored protein-transporting ATPase [K01551; EC 7.3.2.7, 7.3.-.-]
  SRP19 (136568809): signal recognition particle subunit SRP19 [K03105]
  SRP72 (136555429): signal recognition particle subunit SRP72 [K03108]
  SRP9 (136555183): signal recognition particle subunit SRP9 [K03109]
  SEC61G (136560981): protein transport protein SEC61 subunit gamma and related proteins [K07342]
  SEC61B (136554191): protein transport protein SEC61 subunit beta [K09481]
  HSPA5 (136564591): endoplasmic reticulum chaperone BiP [K09490; EC 5.6.1.10]
  SEC63 (136554835): translocation protein SEC63 [K09540]
  IMMP1L (136557401): mitochondrial inner membrane protease subunit 1 [K09647; EC 3.4.21.-]
  IMMP2L (136556995): mitochondrial inner membrane protease subunit 2 [K09648; EC 3.4.21.-]
  SEC61A2 (136557295): protein transport protein SEC61 subunit alpha [K10956]
  SEC61A1 (136561685): protein transport protein SEC61 subunit alpha [K10956]
  SRPRB (136560917): signal recognition particle receptor subunit beta [K12272]
  SEC62 (136560653): translocation protein SEC62 [K12275]
  SPCS3 (136555549): signal peptidase complex subunit 3 [K12948; EC 3.4.-.-]
  SRPRA (136565652): signal recognition particle receptor subunit alpha [K13431]
  SGTA (136567022): small glutamine-rich tetratricopeptide repeat-containing protein alpha [K16365]
  GET4 (136563679): Golgi to ER traffic protein 4 [K23387]

Name of this pathway: Protein export - Molothrus aeneus (bronzed cowbird)
KEGG pathway maen03060
Class: Genetic Information Processing > Folding, sorting and degradation
